Organism: Shinella kummerowiae. Proteins placed by automatic annotation (unreviewed entries).

Sub-pathway: pyridoxal 5'-phosphate from pyridoxine 5'-phosphate
Step 1 of 1: pyridoxal 5'-phosphate synthase (EC 1.4.3.5). Genes: pdxH (GR138_22965, A0A6N8SG91)
  pyridoxine 5'-phosphate + O2 = pyridoxal 5'-phosphate + H2O2 [RHEA:15149]
  pyridoxamine 5'-phosphate + O2 + H2O = pyridoxal 5'-phosphate + H2O2 + NH4(+) [RHEA:15817]

Pathway: pyridoxal 5'-phosphate salvage (cofactor metabolism) in Shinella kummerowiae.
